A KEGG organism pathway
Organism: Seohaeicola sp. tig00000074 (Prokaryotes > Bacteria > Alphaproteobacteria > Seohaeicola)
Projected from a reference pathway through KEGG orthologs, so not all of it need apply to this organism.
Only part of this genome's gene assignments is listed here.

Reactions
  Penicillin => 6-Aminopenicillanate. Penicillin + H2O <=> Carboxylate + 6-Aminopenicillanate (R02170, EC 3.5.1.11). Catalysed by penicillin G amidase: ACMUJL_16620.

The pathway described above: Penicillin and cephalosporin biosynthesis - Seohaeicola sp. tig00000074
KEGG pathway seoh00311
Class: Metabolism > Biosynthesis of other secondary metabolites
